Redox homeostasis > reactive carbonyl scavenging > oxylipin carbonyl degradation
Marchantia polymorpha, MapMan bin assignment (MapMan store resource 538)

Identifier: 10.7.1
Parent bin: Redox homeostasis > reactive carbonyl scavenging
Child terms with annotated genes: Redox homeostasis > reactive carbonyl scavenging > oxylipin carbonyl degradation > plastidial oxoene reductase (ceQORH) (1); Redox homeostasis > reactive carbonyl scavenging > oxylipin carbonyl degradation > plastidial alkenal/alkenone oxidoreductase (AOR) (1)

Redox homeostasis > reactive carbonyl scavenging > oxylipin carbonyl degradation > plastidial oxoene reductase (ceQORH) (1):
- mapoly0001s0375

Redox homeostasis > reactive carbonyl scavenging > oxylipin carbonyl degradation > plastidial alkenal/alkenone oxidoreductase (AOR) (1):
mapoly0034s0003
